Organism: Physcomitrium patens
Source: MapMan bin assignment (PLAZA 5.0)

Mercaptopyruvate sulfurtransferase (1):
LOC112286790

Sulfur carrier protein (1):
- Pp3c15_11080

Adenylyltransferase (1):
LOC112272869

TRNA thiouridylase complex (2):
LOC112278284, LOC112291872

MapMan bin: RNA processing > RNA modification > thiolation > CTU1-URM1 pathway
Identifier: 16.5.5.1
Parent bin: RNA processing > RNA modification > thiolation
Child terms with annotated genes: RNA processing > RNA modification > thiolation > CTU1-URM1 pathway > mercaptopyruvate sulfurtransferase (MST/RDH) (1); RNA processing > RNA modification > thiolation > CTU1-URM1 pathway > sulfur carrier protein (URM1) (1); RNA processing > RNA modification > thiolation > CTU1-URM1 pathway > adenylyltransferase (CNX5) (1); RNA processing > RNA modification > thiolation > CTU1-URM1 pathway > CTU1-CTU2 tRNA thiouridylase complex (2)
